EMBL GEMs Mycetocola miduiensis CGMCC 1 11101: Butanoate metabolism
Organism: Mycetocola miduiensis CGMCC 1 11101
4 reactions and 3 genes.
The model file names no subsystems; reactions are grouped by the subsystem or pathway that their identifiers have in BiGG, VMH, KEGG or MetaCyc, so a group may be only a fragment of its pathway.

1. R R  butanediol dehydrogenase (BTDD_RR), EC 1.1.1.4
   Nicotinamide adenine dinucleotide + R R 2 3 Butanediol <-> H+ + Nicotinamide adenine dinucleotide - reduced + R Acetoin  (cytosol)
   Genes: WP_090710130.1

2. Acetoin dehydrogenase (ACTD), EC 1.1.1.303
   Nicotinamide adenine dinucleotide + R Acetoin -> H+ + Nicotinamide adenine dinucleotide - reduced + Diacetyl  (cytosol)
   Genes: WP_090710987.1

3. Acetoin dehydrogenase (ACTDa)
   Nicotinamide adenine dinucleotide phosphate + R Acetoin -> H+ + Nicotinamide adenine dinucleotide phosphate - reduced + Diacetyl  (cytosol)
   Genes: WP_090710987.1

4. HCO3 equilibration reaction (HCO3E), EC 4.2.1.1
   CO2 + H2O <-> H+ + Bicarbonate  (cytosol)
   Genes: WP_090712627.1 (can also be spontaneous)

Genes: WP_090710987.1, WP_090710130.1, WP_090712627.1